Various types of N-glycan biosynthesis in Leishmania braziliensis MHOM/BR/75/M2904
Subsystem of Path2Models BMID000000141889, a genome-scale metabolic model of Leishmania braziliensis MHOM/BR/75/M2904. It holds 8 reactions and 9 genes.
The model assigns no subsystems; reactions are grouped by the KEGG pathway of their KEGG reaction, so a group may be only a fragment of its pathway. Arrows are two-way because the pipeline did not curate directions.

reaction | equation | compartment | EC | gene rule | PMID
MNXR36296_i: R06258_c | Dolichyl phosphate + MNXM9262 ⇌ Dolichyl phosphate D-mannose + (alpha-D-Mannosyl)4-beta-D-mannosyl-diacetylchitobiosyldiphosphodolichol | intracellular | 2.4.1.258 | LBRM_35_2270 | -
MNXR60021_i: glycosyl transferase family 1 protein | GDP-alpha-D-mannose + MNXM9326 ⇌ GDP(2-) + (alpha-D-Mannosyl)4-beta-D-mannosyl-diacetylchitobiosyldiphosphodolichol | intracellular | 2.4.1.131 | LBRM_34_5190 | -
MNXR59757_i: GDPmannose:glycolipid 1,3-alpha-D-mannosyltransferase | GDP(2-) + alpha-D-Mannosyl-beta-D-mannosyl-diacetylchitobiosyldiphosphodolichol ⇌ beta-D-Mannosyldiacetylchitobiosyldiphosphodolichol + GDP-alpha-D-mannose | intracellular | 2.4.1.132 | LBRM_20_1920 | -
MNXR59659_i: GDPmannose:chitobiosyldiphosphodolichol beta-D-mannosyltransferase | GDP(2-) + beta-D-Mannosyldiacetylchitobiosyldiphosphodolichol ⇌ N,N'-Diacetylchitobiosyldiphosphodolichol + GDP-alpha-D-mannose | intracellular | 2.4.1.142 | LBRM_18_0960 | -
MNXR59657_i: UDP-N-acetyl-D-glucosamine:N-acetyl-D-glucosaminyl diphosphodolichol N-acetyl-D-glucosaminyltransferase | H(+) + UDP + N,N'-Diacetylchitobiosyldiphosphodolichol ⇌ UDP-N-acetyl-alpha-D-glucosamine(2-) + N-Acetyl-D-glucosaminyldiphosphodolichol | intracellular | 2.4.1.141 | LBRM_30_0610 | -
MNXR60020_i: GDP-mannose:glycolipid 1,2-alpha-D-mannosyltransferase | GDP-alpha-D-mannose + MNXM9296 ⇌ GDP(2-) + MNXM9326 | intracellular | 2.4.1.131 | LBRM_34_5190 | -
MNXR60052_i: GDP-D-mannose:D-Man-alpha-(1->3)-D-Man-beta-(1->4)-D-GlcNAc-beta-(1->4)-D-GlcNAc-diphosphodolichol alpha-6-mannosyltransferase | GDP(2-) + MNXM9296 ⇌ alpha-D-Mannosyl-beta-D-mannosyl-diacetylchitobiosyldiphosphodolichol + GDP-alpha-D-mannose | intracellular | 2.4.1.257 | LBRM_20_1920 | -
MNXR36248_i: R05976_c | Dolichyl diphosphate + MNXM9288 ⇌ Protein asparagine + MNXM9308 | intracellular | 2.4.99.18 | LBRM_27_0430 or LBRM_34_1050 or LBRM_34_1060 or LBRM_34_1070 | -

Genes: LBRM_30_0610, LBRM_35_2270, LBRM_34_5190, LBRM_27_0430, LBRM_34_1050, LBRM_34_1060, LBRM_34_1070, LBRM_20_1920, LBRM_18_0960